A KEGG organism pathway
Organism: Candidatus Methanomassiliicoccus intestinalis Issoire-Mx1 (Prokaryotes > Archaea > Thermoplasmatota > Methanomassiliicoccus)
The steps and any description are KEGG's general ones. This genome's genes are matched to them by orthology.

Reaction sequence 1
(1) Pyruvate => (S)-2-Acetolactate. (S)-2-Acetolactate + CO2 <=> 2 Pyruvate (R00226, EC 2.2.1.6). Catalysed by acetolactate synthase I/II/III large subunit: MMINT_02270, MMINT_12080; acetolactate synthase I/III small subunit: MMINT_12090.
(2) (S)-2-Acetolactate <=> 3-Hydroxy-3-methyl-2-oxobutanoic acid (R05071, EC 1.1.1.86). Catalysed by ketol-acid reductoisomerase: MMINT_02280.
(3) 3-Hydroxy-3-methyl-2-oxobutanoic acid <=> (R)-2,3-Dihydroxy-3-methylbutanoate. (R)-2,3-Dihydroxy-3-methylbutanoate + NADP+ <=> 3-Hydroxy-3-methyl-2-oxobutanoic acid + NADPH + H+ (R04440, EC 1.1.1.86). Catalysed by ketol-acid reductoisomerase: MMINT_02280.
  Alternative to steps 2-3: (S)-2-Acetolactate => (R)-2,3-Dihydroxy-3-methylbutanoate. (R)-2,3-Dihydroxy-3-methylbutanoate + NADP+ <=> (S)-2-Acetolactate + NADPH + H+ (R04439, EC 1.1.1.86). Catalysed by ketol-acid reductoisomerase: MMINT_02280.
(4) (R)-2,3-Dihydroxy-3-methylbutanoate => 3-Methyl-2-oxobutanoic acid. (R)-2,3-Dihydroxy-3-methylbutanoate <=> 3-Methyl-2-oxobutanoic acid + H2O (R04441, EC 4.2.1.9). Catalysed by dihydroxy-acid dehydratase: MMINT_14670.
(5) 3-Methyl-2-oxobutanoic acid => L-Valine. L-Valine + 2-Oxoglutarate <=> 3-Methyl-2-oxobutanoic acid + L-Glutamate (R01214, EC 2.6.1.42). Catalysed by branched-chain amino acid aminotransferase: MMINT_00560, MMINT_14310.
(6) New starting compound: 2-Oxobutanoate => (S)-2-Aceto-2-hydroxybutanoate. Pyruvate + 2-Oxobutanoate <=> (S)-2-Aceto-2-hydroxybutanoate + CO2 (R08648, EC 2.2.1.6). Catalysed by acetolactate synthase I/II/III large subunit: MMINT_02270, MMINT_12080; acetolactate synthase I/III small subunit: MMINT_12090.
(7) (S)-2-Aceto-2-hydroxybutanoate <=> (R)-3-Hydroxy-3-methyl-2-oxopentanoate (R05069, EC 1.1.1.86). Catalysed by ketol-acid reductoisomerase: MMINT_02280.
(8) (R)-3-Hydroxy-3-methyl-2-oxopentanoate <=> (R)-2,3-Dihydroxy-3-methylpentanoate. (R)-2,3-Dihydroxy-3-methylpentanoate + NADP+ <=> (R)-3-Hydroxy-3-methyl-2-oxopentanoate + NADPH + H+ (R05068, EC 1.1.1.86). Catalysed by ketol-acid reductoisomerase: MMINT_02280.
(9) (R)-2,3-Dihydroxy-3-methylpentanoate => (S)-3-Methyl-2-oxopentanoic acid. (R)-2,3-Dihydroxy-3-methylpentanoate <=> (S)-3-Methyl-2-oxopentanoic acid + H2O (R05070, EC 4.2.1.9). Catalysed by dihydroxy-acid dehydratase: MMINT_14670.
(10) (S)-3-Methyl-2-oxopentanoic acid => L-Isoleucine. L-Isoleucine + 2-Oxoglutarate <=> (S)-3-Methyl-2-oxopentanoic acid + L-Glutamate (R02199, EC 2.6.1.42). Catalysed by branched-chain amino acid aminotransferase: MMINT_00560, MMINT_14310.

Reaction sequence 2
(1) 3-Methyl-2-oxobutanoic acid + Acetyl-CoA => alpha-Isopropylmalate. alpha-Isopropylmalate + CoA <=> Acetyl-CoA + 3-Methyl-2-oxobutanoic acid + H2O (R01213, EC 2.3.3.13). Catalysed by 2-isopropylmalate synthase: MMINT_13330, MMINT_05020.
(2) alpha-Isopropylmalate <=> (2R,3S)-3-Isopropylmalate. alpha-Isopropylmalate <=> 2-Isopropylmaleate + H2O (R03968, EC 4.2.1.33). Catalysed by 3-isopropylmalate/(R)-2-methylmalate dehydratase large subunit: MMINT_13340; 3-isopropylmalate/(R)-2-methylmalate dehydratase small subunit: MMINT_13350. Then: (2R,3S)-3-Isopropylmalate <=> 2-Isopropylmaleate + H2O (R04001, EC 4.2.1.33). Catalysed by 3-isopropylmalate/(R)-2-methylmalate dehydratase large subunit: MMINT_13340; 3-isopropylmalate/(R)-2-methylmalate dehydratase small subunit: MMINT_13350.
(3) (2R,3S)-3-Isopropylmalate => 4-Methyl-2-oxopentanoate. (2R,3S)-3-Isopropylmalate + NAD+ <=> (2S)-2-Isopropyl-3-oxosuccinate + NADH + H+ (R04426, EC 1.1.1.85). Catalysed by 3-isopropylmalate dehydrogenase: MMINT_13360. Then: 4-Methyl-2-oxopentanoate + CO2 <=> (2S)-2-Isopropyl-3-oxosuccinate (R01652). Non-enzymatic.

Reaction sequence 3 (genes listed for only part of it)
(1) Pyruvate => (R)-2-Methylmalate. Reaction R07399. No gene is listed for this step.
(2) (R)-2-Methylmalate => 2-Methylmaleate. (R)-2-Methylmalate <=> 2-Methylmaleate + H2O (R03896, EC 4.2.1.35). Catalysed by 3-isopropylmalate/(R)-2-methylmalate dehydratase large subunit: MMINT_13340; 3-isopropylmalate/(R)-2-methylmalate dehydratase small subunit: MMINT_13350.
(3) 2-Methylmaleate => D-erythro-3-Methylmalate. 2-Methylmaleate + H2O <=> D-erythro-3-Methylmalate (R03898, EC 4.2.1.35). Catalysed by 3-isopropylmalate/(R)-2-methylmalate dehydratase large subunit: MMINT_13340; 3-isopropylmalate/(R)-2-methylmalate dehydratase small subunit: MMINT_13350.
(4) D-erythro-3-Methylmalate => 2-Oxobutanoate. 2-Oxobutanoate + CO2 + NADH + H+ <=> D-erythro-3-Methylmalate + NAD+ (R00994, EC 1.1.1.85). Catalysed by 3-isopropylmalate dehydrogenase: MMINT_13360.

Further reactions
  3-Methyl-2-oxobutanoic acid <=> L-Valine. L-Valine + Pyruvate <=> 3-Methyl-2-oxobutanoic acid + L-Alanine (R01215, EC 2.6.1.66). Catalysed by alanine-synthesizing transaminase: MMINT_07890.
  L-Leucine <=> 4-Methyl-2-oxopentanoate. L-Leucine + 2-Oxoglutarate <=> 4-Methyl-2-oxopentanoate + L-Glutamate (R01090, EC 2.6.1.42). Catalysed by branched-chain amino acid aminotransferase: MMINT_00560, MMINT_14310.

This pathway is Valine, leucine and isoleucine biosynthesis - Candidatus Methanomassiliicoccus intestinalis Issoire-Mx1.
KEGG pathway mer00290
Class: Metabolism > Amino acid metabolism

Modules complete in this genome
  Valine/isoleucine biosynthesis, pyruvate => valine / 2-oxobutanoate => isoleucine (M00019)
  Leucine biosynthesis, 2-oxoisovalerate => 2-oxoisocaproate (M00432)
